# Nicotinate and nicotinamide metabolism - Fibrella aestuarina
KEGG pathway fae00760
Organism: Fibrella aestuarina (Prokaryotes > Bacteria > Bacteroidota > Fibrella)
Genes are placed on KEGG's reference pathway by orthology. The organism may not use every step.
Class: Metabolism > Metabolism of cofactors and vitamins

NAD biosynthesis, aspartate => quinolinate => NAD (module M00115, complete in this genome):
Step 1: L-Aspartate => Iminoaspartate. L-Aspartate + Oxygen <=> Iminoaspartate + Hydrogen peroxide (R00481, EC 1.4.3.16). Catalysed by L-aspartate oxidase: FAES_5054.
Step 2: Iminoaspartate => Quinolinate. Quinolinate + 2 H2O + Orthophosphate <=> Iminoaspartate + Glycerone phosphate (R04292, EC 2.5.1.72). Catalysed by quinolinate synthase: FAES_5070.
Step 3: Quinolinate => Nicotinate D-ribonucleotide. Nicotinate D-ribonucleotide + Diphosphate + CO2 <=> Quinolinate + 5-Phospho-alpha-D-ribose 1-diphosphate (R03348, EC 2.4.2.19). Catalysed by nicotinate-nucleotide pyrophosphorylase (carboxylating): FAES_5072.
Step 4: Nicotinate D-ribonucleotide <=> Deamino-NAD+. ATP + Nicotinate D-ribonucleotide <=> Diphosphate + Deamino-NAD+ (R03005, EC 2.7.7.18). Catalysed by nicotinate-nucleotide adenylyltransferase: FAES_4989.
Step 5: Deamino-NAD+ => NAD+. ATP + Deamino-NAD+ + L-Glutamine + H2O <=> AMP + Diphosphate + NAD+ + L-Glutamate (R00257, EC 6.3.5.1). Catalysed by NAD+ synthase (glutamine-hydrolysing): FAES_2469.

Further reactions:
Nicotinate D-ribonucleotide => Nicotinate D-ribonucleoside. Nicotinate D-ribonucleotide + H2O <=> Nicotinate D-ribonucleoside + Orthophosphate (R03346, EC 3.1.3.5). Catalysed by 5'-nucleotidase: FAES_0428, FAES_2038; 5'/3'-nucleotidase: FAES_1457.
Nicotinamide D-ribonucleotide <=> NAD+. ATP + Nicotinamide D-ribonucleotide <=> Diphosphate + NAD+ (R00137, EC 2.7.7.18). Catalysed by nicotinate-nucleotide adenylyltransferase: FAES_4989.
NAD+ => NADP+. ATP + NAD+ <=> ADP + NADP+ (R00104, EC 2.7.1.23). Catalysed by NAD+ kinase: FAES_3112.
NAD+ => Nicotinamide. NAD+ + Histone N6-acetyl-L-lysine + H2O <=> Nicotinamide + Histone-L-lysine + O-Acetyl-ADP-ribose + H+ (R10633, EC 2.3.1.286). Catalysed by NAD-dependent protein deacetylase/lipoamidase: FAES_4497.
NAD+ => Nicotinamide. NAD+ + Protein N6-acetyl-L-lysine + H2O <=> Nicotinamide + Protein lysine + O-Acetyl-ADP-ribose + H+ (R10634, EC 2.3.1.286). Catalysed by NAD-dependent protein deacetylase/lipoamidase: FAES_4497.
Nicotinamide D-ribonucleotide <=> Nicotinamide. Nicotinamide D-ribonucleotide + Diphosphate <=> Nicotinamide + 5-Phospho-alpha-D-ribose 1-diphosphate (R01271, EC 2.4.2.12). Catalysed by nicotinamide phosphoribosyltransferase: FAES_5435.
Nicotinamide D-ribonucleotide => Nicotinamide-beta-riboside. Nicotinamide D-ribonucleotide + H2O <=> Nicotinamide-beta-riboside + Orthophosphate (R02323, EC 3.1.3.5). Catalysed by 5'-nucleotidase: FAES_0428, FAES_2038; 5'/3'-nucleotidase: FAES_1457.

Modules complete in this genome:
NAD biosynthesis, aspartate => quinolinate => NAD (M00115)
